L-serine biosynthesis in Bombus impatiens

Class: Amino-acid biosynthesis. Proteins placed by automatic annotation (unreviewed entries).

Sub-pathway: L-serine from 3-phospho-D-glycerate
Step 1 of 3: phosphoglycerate dehydrogenase (EC 1.1.1.95). Genes: LOC100744810 (A0A6P3DSN2)
  (2R)-3-phosphoglycerate + NAD(+) = 3-phosphooxypyruvate + NADH + H(+) [RHEA:12641]
Step 2 of 3: phosphoserine transaminase (EC 2.6.1.52). Genes: LOC100749420 (A0A6P3E163)
  O-phospho-L-serine + 2-oxoglutarate = 3-phosphooxypyruvate + L-glutamate [RHEA:14329]
  4-(phosphooxy)-L-threonine + 2-oxoglutarate = (R)-3-hydroxy-2-oxo-4-phosphooxybutanoate + L-glutamate [RHEA:16573]

Not placed at a step:
Other members. Genes: LOC100749385 (A0A6P3UPA5)
